Organism: Sporosarcina globispora. Proteins placed by automatic annotation (unreviewed entries).

Sub-pathway: 1-deoxy-D-xylulose 5-phosphate from D-glyceraldehyde 3-phosphate and pyruvate
Step 1 of 1: 1-deoxy-D-xylulose-5-phosphate synthase (EC 2.2.1.7). Genes: dxs (AF332_09975, A0A0M0GB23)
  D-glyceraldehyde 3-phosphate + pyruvate + H(+) = 1-deoxy-D-xylulose 5-phosphate + CO2 [RHEA:12605]

Pathway: 1-deoxy-D-xylulose 5-phosphate biosynthesis (metabolic intermediate biosynthesis) in Sporosarcina globispora.
